Bifidobacterium catenulatum subsp. puerorum PV20-2
==================================================

Carbohydrate-active enzymes of this genome, by CAZy family (locus or protein name [GenBank protein]).
Taxonomy ID: 1447716
Lineage: cellular organisms; Bacteria; Bacillati; Actinomycetota; Actinomycetes; Bifidobacteriales; Bifidobacteriaceae; Bifidobacterium; Bifidobacterium catenulatum; Bifidobacterium catenulatum subsp. puerorum
Glycoside Hydrolases (GH) in 46 proteins; GlycosylTransferases (GT) in 23 proteins; Polysaccharide Lyases (PL) in 1 proteins; Carbohydrate Esterases (CE) in 2 proteins; Carbohydrate-Binding Modules (CBM) in 7 proteins

GH1 (1): AH68_10065 [AIZ15318.1]
GH2 (2): AH68_09710 [AIZ15260.1]; AH68_10210 [AIZ15342.1]
GH3 (6): AH68_03840 [AIZ14342.1]; AH68_10000 [AIZ15310.1]; AH68_10310 [AIZ15356.1]; AH68_07865 [AIZ14987.1]; AH68_07910 [AIZ14994.1]; AH68_10170 [AIZ15335.1]
GH5 (2): AH68_07950 [AIZ14998.1]; AH68_07940 [AIZ14996.1]
GH13 (5): AH68_09005 [AIZ15147.1]; AH68_09670 [AIZ15253.1]; AH68_09835 [AIZ15284.1]; AH68_00425 [AIZ13729.1]; AH68_09895 [AIZ15293.1]
GH18+CBM5 (1): AH68_09620 [AIZ15244.1]
GH20 (1): AH68_09645 [AIZ15248.1]
GH25+CBM13+CBM13 (1): AH68_09395 [AIZ15211.1]
GH31 (2): AH68_08410 [AIZ15071.1]; AH68_10070 [AIZ15319.1]
GH32 (2): AH68_08265 [AIZ15045.1]; AH68_07645 [AIZ14946.1]
GH36 (2): AH68_09535 [AIZ15229.1]; AH68_09925 [AIZ15298.1]
GH38 (1): AH68_08115 [AIZ15021.1]
GH42 (3): AH68_08820 [AIZ15112.1]; AH68_02645 [AIZ14124.1]; AH68_07965 [AIZ15001.1]
GH43 (5): AH68_00850 [AIZ13804.1]; AH68_00855 [AIZ13805.1]; AH68_00860 [AIZ13806.1]; AH68_00895 [AIZ13811.1]; AH68_00870 [AIZ13807.1]
GH43+CBM91 (1): AH68_07945 [AIZ14997.1]
GH51 (1): AH68_00845 [AIZ13803.1]
GH77 (2): AH68_01730 [AIZ13960.1]; AH68_09790 [AIZ15275.1]
GH78 (1): AH68_07885 [AIZ14991.1]
GH95 (1): AH68_10220 [AIZ15343.1]
GH146 (1): AH68_00890 [AIZ15384.1]
GH172 (1): AH68_09590 [AIZ15238.1]
GHnc (1): AH68_08390 [AIZ15068.1]
GT2 (10): AH68_02280 [AIZ14060.1]; AH68_08600 [AIZ15087.1]; AH68_08635 [AIZ15092.1]; AH68_09345 [AIZ15205.1]; AH68_09615 [AIZ15243.1]; AH68_00660 [AIZ13769.1]; AH68_02290 [AIZ14062.1]; AH68_06480 [AIZ14741.1]; AH68_09360 [AIZ15208.1]; AH68_09390 [AIZ15210.1]
GT4 (5): AH68_03055 [AIZ14198.1]; AH68_02245 [AIZ14053.1]; AH68_04530 [AIZ14461.1]; AH68_08625 [AIZ15090.1]; AH68_08620 (probable fragment) [AIZ15089.1]
GT28 (1): AH68_07400 [AIZ14901.1]
GT35 (1): AH68_00130 [AIZ13680.1]
GT51 (2): AH68_00900 [AIZ13812.1]; AH68_08330 [AIZ15056.1]
GT111 (1): AH68_08610 [AIZ15088.1]
GT119 (2): AH68_07405 [AIZ14902.1]; AH68_00185 [AIZ13690.1]
GTnc (1): AH68_03965 [AIZ14362.1]
PL27 (1): AH68_02640 [AIZ14123.1]
CE9 (1): AH68_09635 [AIZ15246.1]
CBM48+GH13 (3): AH68_04000 [AIZ14369.1]; AH68_04110 [AIZ14387.1]; AH68_01745 [AIZ13963.1]
CBM114+CE26 (1): AH68_02240 [AIZ14052.1]